Pyrimidine metabolism - Pulveribacter suum
KEGG pathway melm00240
Organism: Pulveribacter suum (Prokaryotes > Bacteria > Betaproteobacteria > Pulveribacter)
Genes are placed on KEGG's reference pathway by orthology. The organism may not use every step.
Class: Metabolism > Nucleotide metabolism

## Pyrimidine deoxyribonucleotide biosynthesis, UDP => dTTP (module M00938, complete in this genome)
(1) UDP => dUDP. dUDP + Thioredoxin disulfide + H2O <=> Thioredoxin + UDP (R02018, EC 1.17.4.1). Catalysed by ribonucleoside-diphosphate reductase alpha chain: C7H73_00330, C7H73_04355; ribonucleoside-diphosphate reductase beta chain: C7H73_04350.
(2) dUDP <=> dUTP. ATP + dUDP <=> ADP + dUTP (R02331, EC 2.7.4.6). Catalysed by nucleoside-diphosphate kinase: C7H73_06570.
(3) dUTP => dUMP. dUTP + H2O <=> dUMP + Diphosphate (R02100, EC 3.6.1.23). Catalysed by dUTP diphosphatase: C7H73_13160.
(4) dUMP => dTMP. dUMP + 5,10-Methylenetetrahydrofolate <=> Dihydrofolate + dTMP (R02101, EC 2.1.1.45). Catalysed by thymidylate synthase: C7H73_06745.
(5) dTMP => dTDP. ATP + dTMP <=> ADP + dTDP (R02094, EC 2.7.4.9). Catalysed by dTMP kinase: C7H73_08300.
(6) dTDP <=> dTTP. ATP + dTDP <=> ADP + dTTP (R02093, EC 2.7.4.6). Catalysed by nucleoside-diphosphate kinase: C7H73_06570.

## Pyrimidine ribonucleotide biosynthesis, UMP => UDP/UTP,CDP/CTP (module M00052, complete in this genome)
(1) UMP <=> UDP. ATP + UMP <=> ADP + UDP (R00158, EC 2.7.4.22). Catalysed by uridylate kinase: C7H73_09930.
(2) UDP <=> UTP. ATP + UDP <=> ADP + UTP (R00156, EC 2.7.4.6). Catalysed by nucleoside-diphosphate kinase: C7H73_06570.
(3) UTP => CTP. ATP + UTP + Ammonia <=> ADP + Orthophosphate + CTP (R00571, EC 6.3.4.2). Catalysed by CTP synthase: pyrG (C7H73_13170). Alternatively: ATP + UTP + L-Glutamine + H2O <=> ADP + Orthophosphate + CTP + L-Glutamate (R00573, EC 6.3.4.2). Catalysed by CTP synthase: pyrG.
(4) CTP <=> CDP. ATP + CDP <=> ADP + CTP (R00570, EC 2.7.4.6). Catalysed by nucleoside-diphosphate kinase: C7H73_06570.

## Deoxyribonucleotide biosynthesis, ADP/GDP/CDP/UDP => dATP/dGTP/dCTP/dUTP (module M00053, complete in this genome)
(1) ADP => dADP. dADP + Thioredoxin disulfide + H2O <=> Thioredoxin + ADP (R02017, EC 1.17.4.1). Catalysed by ribonucleoside-diphosphate reductase alpha chain: C7H73_00330, C7H73_04355; ribonucleoside-diphosphate reductase beta chain: C7H73_04350.
(2) dADP => dATP. ATP + dADP <=> ADP + dATP (R01137, EC 2.7.4.6). Catalysed by nucleoside-diphosphate kinase: C7H73_06570.
(3) New starting compound: GDP => dGDP. dGDP + Thioredoxin disulfide + H2O <=> GDP + Thioredoxin (R02019, EC 1.17.4.1). Catalysed by ribonucleoside-diphosphate reductase alpha chain: C7H73_00330, C7H73_04355; ribonucleoside-diphosphate reductase beta chain: C7H73_04350.
(4) dGDP => dGTP. ATP + dGDP <=> ADP + dGTP (R01857, EC 2.7.4.6). Catalysed by nucleoside-diphosphate kinase: C7H73_06570.
(5) New starting compound: CDP => dCDP. dCDP + Thioredoxin disulfide + H2O <=> Thioredoxin + CDP (R02024, EC 1.17.4.1). Catalysed by ribonucleoside-diphosphate reductase alpha chain: C7H73_00330, C7H73_04355; ribonucleoside-diphosphate reductase beta chain: C7H73_04350.
(6) dCDP <=> dCTP. ATP + dCDP <=> ADP + dCTP (R02326, EC 2.7.4.6). Catalysed by nucleoside-diphosphate kinase: C7H73_06570.
(7) New starting compound: UDP => dUDP. Reaction R02018 (C7H73_00330, C7H73_04355, C7H73_04350), as in step 1 of module M00938.
(8) dUDP <=> dUTP. Reaction R02331 (C7H73_06570), as in step 2 of module M00938.

## De novo pyrimidine biosynthesis, glutamine (+ PRPP) => UMP (module M00051, partly present)
(1) L-Glutamine => Carbamoyl phosphate. 2 ATP + L-Glutamine + HCO3- + H2O <=> 2 ADP + Orthophosphate + L-Glutamate + Carbamoyl phosphate (R00575, EC 6.3.5.5). Catalysed by carbamoyl-phosphate synthase large subunit: carB (C7H73_09675); carbamoyl-phosphate synthase small subunit: C7H73_09685.
(2) Carbamoyl phosphate => N-Carbamoyl-L-aspartate. Carbamoyl phosphate + L-Aspartate <=> Orthophosphate + N-Carbamoyl-L-aspartate (R01397, EC 2.1.3.2). Catalysed by aspartate carbamoyltransferase catalytic subunit: pyrB (C7H73_04565).
(3) N-Carbamoyl-L-aspartate <=> (S)-Dihydroorotate. (S)-Dihydroorotate + H2O <=> N-Carbamoyl-L-aspartate (R01993, EC 3.5.2.3). Catalysed by dihydroorotase: C7H73_04570, C7H73_04040.
(4) (S)-Dihydroorotate <=> Orotate. (S)-Dihydroorotate + Quinone <=> Orotate + Hydroquinone (R01868, EC 1.3.5.2). Catalysed by dihydroorotate dehydrogenase: C7H73_10200.
(5) Orotate + 5-Phospho-alpha-D-ribose 1-diphosphate <=> Orotidine 5'-phosphate. Orotidine 5'-phosphate + Diphosphate <=> Orotate + 5-Phospho-alpha-D-ribose 1-diphosphate (R01870, EC 2.4.2.10). Catalysed by orotate phosphoribosyltransferase: C7H73_02475.
(6) Orotidine 5'-phosphate => UMP. Orotidine 5'-phosphate <=> UMP + CO2 (R00965, EC 4.1.1.23). Catalysed by orotidine-5'-phosphate decarboxylase: pyrF (C7H73_01655).

## Further reactions
* 3-Ureidopropionate => beta-Alanine. 3-Ureidopropionate + H2O <=> beta-Alanine + CO2 + Ammonia (R00905, EC 3.5.1.6). Catalysed by beta-ureidopropionase / N-carbamoyl-L-amino-acid hydrolase: uraD (C7H73_12290).
* (R)-3-Ureidoisobutyrate => (R)-3-Amino-2-methylpropanoate. (R)-3-Ureidoisobutyrate + H2O <=> (R)-3-Amino-2-methylpropanoate + CO2 + Ammonia (R04666, EC 3.5.1.6). Catalysed by beta-ureidopropionase / N-carbamoyl-L-amino-acid hydrolase: uraD.
* Uracil => UMP. UMP + Diphosphate <=> Uracil + 5-Phospho-alpha-D-ribose 1-diphosphate (R00966, EC 2.4.2.9). Catalysed by uracil phosphoribosyltransferase: C7H73_08515; pyrimidine operon attenuation protein / uracil phosphoribosyltransferase: C7H73_04560.
* UMP => Uridine. UMP + H2O <=> Uridine + Orthophosphate (R00963, EC 3.1.3.5). Catalysed by 5'-nucleotidase: C7H73_14590; 5'/3'-nucleotidase: C7H73_06540.
* Uridine <=> Uracil. Uridine + Orthophosphate <=> Uracil + alpha-D-Ribose 1-phosphate (R01876, EC 2.4.2.2). Catalysed by purine/pyrimidine-nucleoside phosphorylase: C7H73_07440.
* dUMP => dUDP. ATP + dUMP <=> ADP + dUDP (R02098, EC 2.7.4.9). Catalysed by dTMP kinase: C7H73_08300.
* dUMP => Deoxyuridine. dUMP + H2O <=> Deoxyuridine + Orthophosphate (R02102, EC 3.1.3.5). Catalysed by 5'-nucleotidase: C7H73_14590; 5'/3'-nucleotidase: C7H73_06540.
* dTMP => Thymidine. dTMP + H2O <=> Thymidine + Orthophosphate (R01569, EC 3.1.3.5). Catalysed by 5'-nucleotidase: C7H73_14590; 5'/3'-nucleotidase: C7H73_06540.
* Thymidine <=> Thymine + 2-Deoxy-D-ribose 1-phosphate. Thymidine + Orthophosphate <=> Thymine + 2-Deoxy-D-ribose 1-phosphate (R01570, EC 2.4.2.2). Catalysed by purine/pyrimidine-nucleoside phosphorylase: C7H73_07440.
* dTTP => dTMP. dTTP + H2O <=> dTMP + Diphosphate (R11323, EC 3.6.1.-). Catalysed by nucleoside triphosphate pyrophosphatase: C7H73_08570.
* UTP => UMP. UTP + H2O <=> UMP + Diphosphate (R00662, EC 3.6.1.-). Catalysed by nucleoside triphosphate pyrophosphatase: C7H73_08570.
* UTP => dUTP. UTP + Formate <=> dUTP + CO2 + H2O (R11635, EC 1.1.98.6). Catalysed by ribonucleoside-triphosphate reductase (formate): C7H73_02175.
* CTP => CMP. CTP + H2O <=> CMP + Diphosphate (R00515, EC 3.6.1.-). Catalysed by nucleoside triphosphate pyrophosphatase: C7H73_08570.
* Cytosine <=> Cytidine. Cytidine + Orthophosphate <=> Cytosine + alpha-D-Ribose 1-phosphate (R02296, EC 2.4.2.2). Catalysed by purine/pyrimidine-nucleoside phosphorylase: C7H73_07440.
* CMP => Cytidine. CMP + H2O <=> Cytidine + Orthophosphate (R00511, EC 3.1.3.5). Catalysed by 5'-nucleotidase: C7H73_14590; 5'/3'-nucleotidase: C7H73_06540.
* dCMP => Deoxycytidine. dCMP + H2O <=> Deoxycytidine + Orthophosphate (R01664, EC 3.1.3.5). Catalysed by 5'-nucleotidase: C7H73_14590; 5'/3'-nucleotidase: C7H73_06540.
* 2'-Deoxy-5-hydroxymethylcytidine-5'-diphosphate => 2'-Deoxy-5-hydroxymethylcytidine-5'-triphosphate. 2'-Deoxy-5-hydroxymethylcytidine-5'-diphosphate + ATP <=> 2'-Deoxy-5-hydroxymethylcytidine-5'-triphosphate + ADP (R00139, EC 2.7.4.6). Catalysed by nucleoside-diphosphate kinase: C7H73_06570.
* dCTP => dUTP. dCTP + H2O <=> dUTP + Ammonia (R02325, EC 3.5.4.13). Catalysed by dCTP deaminase: C7H73_12235.
* CTP => dCTP. CTP + Formate <=> dCTP + CO2 + H2O (R11636, EC 1.1.98.6). Catalysed by ribonucleoside-triphosphate reductase (formate): C7H73_02175.
* 3'-UMP => Uridine. 3'-UMP + H2O <=> Uridine + Orthophosphate (R01877, EC 3.1.3.6). Catalysed by 5'/3'-nucleotidase: C7H73_06540.
* 3'-CMP => Cytidine. 3'-CMP + H2O <=> Cytidine + Orthophosphate (R02370, EC 3.1.3.6). Catalysed by 5'/3'-nucleotidase: C7H73_06540.

## Modules complete in this genome
* Pyrimidine ribonucleotide biosynthesis, UMP => UDP/UTP,CDP/CTP (M00052)
* Deoxyribonucleotide biosynthesis, ADP/GDP/CDP/UDP => dATP/dGTP/dCTP/dUTP (M00053)
* Pyrimidine deoxyribonucleotide biosynthesis, UDP => dTTP (M00938)
